Organism: Oryza sativa Indica Group

Inferred computationally, by protein orthology, from the curated rice pathway; names of forms and residue numbers follow that pathway's proteins.

Steps (the source gives no order; links and order are inferred where one step's product is used by another):

Step 1. Localization of GRF4
Reaction: BGIOSGA005785 [cytosol] → BGIOSGA005785 [nucleoplasm]
Leads to: step 2

Step 2. GRF4 and GIF1 (Transcription factor:coactivator) complex formation
Reaction: BGIOSGA005785 + BGIOSGA009861 → GRF4:GIF1
Location: nucleoplasm
Where:
  GRF4:GIF1 = complex of BGIOSGA005785, BGIOSGA009861

Step 3. Localization of SPL13
Reaction: BGIOSGA024253 [cytosol] → BGIOSGA024253 [nucleoplasm]

Step 4. Localization of SPL14
Reaction: BGIOSGA026705 [cytosol] → BGIOSGA026705 [nucleoplasm]

Step 5. Localization of SPL16
Reaction: BGIOSGA029051 [cytosol] → BGIOSGA029051 [nucleoplasm]

Step 6. Localization of GRF6
Reaction: BGIOSGA013499 [cytosol] → BGIOSGA013499 [nucleoplasm]

Step 7. DEP1:RGB1 complex formation
Reaction: BGIOSGA030843 [cytosol] + RGBB [plasma membrane] → RGB1-DEP1 complex [plasma membrane]
Where:
  RGB1-DEP1 complex = complex of RGBB, BGIOSGA030843

Genes (sub-pathways included) (97): ARF23, BGIOSGA000639, BGIOSGA000812, BGIOSGA001046, BGIOSGA001977, BGIOSGA002161, BGIOSGA002172, BGIOSGA002927, BGIOSGA002981, BGIOSGA003067, BGIOSGA004027, BGIOSGA004096, BGIOSGA004246, BGIOSGA005099, BGIOSGA005360, BGIOSGA005635, BGIOSGA005697, BGIOSGA005785, BGIOSGA006827, BGIOSGA006838, BGIOSGA008429, BGIOSGA008496, BGIOSGA008953, BGIOSGA009088, BGIOSGA009237, BGIOSGA009360, BGIOSGA009861, BGIOSGA010196, BGIOSGA011089, BGIOSGA011314, BGIOSGA011381, BGIOSGA011781, BGIOSGA012546, BGIOSGA013429, BGIOSGA013499, BGIOSGA013672, BGIOSGA013766, BGIOSGA013925, BGIOSGA014036, BGIOSGA014119, BGIOSGA014158, BGIOSGA014179, BGIOSGA015185, BGIOSGA016467, BGIOSGA016551, BGIOSGA017503, BGIOSGA017578, BGIOSGA017706, BGIOSGA018793, BGIOSGA019432, BGIOSGA020188, BGIOSGA020357, BGIOSGA020682, BGIOSGA021834, BGIOSGA021835, BGIOSGA022020, BGIOSGA022107, BGIOSGA022468, BGIOSGA022592, BGIOSGA022834, BGIOSGA023490, BGIOSGA024253, BGIOSGA025137, BGIOSGA026705, BGIOSGA026944, BGIOSGA027639, BGIOSGA027858, BGIOSGA028033, BGIOSGA028862, BGIOSGA029051, BGIOSGA030440, BGIOSGA030843, BGIOSGA030958, BGIOSGA033127, BGIOSGA033142, BGIOSGA033248, BGIOSGA033386, BGIOSGA033481, BGIOSGA033916, BGIOSGA034546, BGIOSGA034612, BGIOSGA035021, BGIOSGA035823, BGIOSGA035890, BGIOSGA036199, BGIOSGA036456, BGIOSGA037504, BGIOSGA037772, BZR1, IAA13, IAA4, IAA5, ILI1, OsI_006296, PP2A1, PP2A4, RGBB

Name of the pathway: Regulation of seed size
Plant Reactome R-OSI-9035605

Part of: Seed development
Sub-pathways:
- Brassinosteroid signaling
- Auxin signalling